Organism: Quadrisphaera setariae. Proteins placed by automatic annotation (unreviewed entries).

Sub-pathway: IMP from 5-formamido-1-(5-phospho-D-ribosyl)imidazole-4-carboxamide
Step 1 of 1: IMP cyclohydrolase (EC 3.5.4.10); phosphoribosylaminoimidazolecarboxamide formyltransferase (EC 2.1.2.3). Genes: purH (FMM08_01090, A0A5C8ZL40)
  IMP + H2O = 5-formamido-1-(5-phospho-D-ribosyl)imidazole-4-carboxamide [RHEA:18445]
  (6R)-10-formyltetrahydrofolate + 5-amino-1-(5-phospho-beta-D-ribosyl)imidazole-4-carboxamide = 5-formamido-1-(5-phospho-D-ribosyl)imidazole-4-carboxamide + (6S)-5,6,7,8-tetrahydrofolate [RHEA:22192]

Sub-pathway: N(1)-(5-phospho-D-ribosyl)glycinamide from 5-phospho-alpha-D-ribose 1-diphosphate
Step 1 of 2: amidophosphoribosyltransferase (EC 2.4.2.14). Genes: purF (FMM08_11580, A0A5C8ZGR5)
  5-phospho-beta-D-ribosylamine + L-glutamate + diphosphate = 5-phospho-alpha-D-ribose 1-diphosphate + L-glutamine + H2O [RHEA:14905]
Step 2 of 2: phosphoribosylamine--glycine ligase (EC 6.3.4.13). Genes: purD (FMM08_11500, A0A5C8ZEY1)
  5-phospho-beta-D-ribosylamine + glycine + ATP = N(1)-(5-phospho-beta-D-ribosyl)glycinamide + ADP + phosphate + H(+) [RHEA:17453]

Sub-pathway: N(2)-formyl-N(1)-(5-phospho-D-ribosyl)glycinamide from N(1)-(5-phospho-D-ribosyl)glycinamide (10-formyl THF route)
Step 1 of 1: phosphoribosylglycinamide formyltransferase 1 (EC 2.1.2.2). Genes: purN (FMM08_01085, A0A5C8ZME5)
  N(1)-(5-phospho-beta-D-ribosyl)glycinamide + (6R)-10-formyltetrahydrofolate = N(2)-formyl-N(1)-(5-phospho-beta-D-ribosyl)glycinamide + (6S)-5,6,7,8-tetrahydrofolate + H(+) [RHEA:15053]

Sub-pathway: 5-amino-1-(5-phospho-D-ribosyl)imidazole from N(2)-formyl-N(1)-(5-phospho-D-ribosyl)glycinamide
Step 1 of 2: phosphoribosylformylglycinamidine synthase (EC 6.3.5.3). Genes: purL (FMM08_11560, A0A5C8ZDV2)
  N(2)-formyl-N(1)-(5-phospho-beta-D-ribosyl)glycinamide + L-glutamine + ATP + H2O = 2-formamido-N(1)-(5-O-phospho-beta-D-ribosyl)acetamidine + L-glutamate + ADP + phosphate + H(+) [RHEA:17129]
Step 1 of 2: phosphoribosylformylglycinamidine synthase (EC 6.3.5.3); glutaminase (EC 3.5.1.2). Genes: purQ (FMM08_11530, A0A5C8ZFN0)
  N(2)-formyl-N(1)-(5-phospho-beta-D-ribosyl)glycinamide + L-glutamine + ATP + H2O = 2-formamido-N(1)-(5-O-phospho-beta-D-ribosyl)acetamidine + L-glutamate + ADP + phosphate + H(+) [RHEA:17129]
  L-glutamine + H2O = L-glutamate + NH4(+) [RHEA:15889]
Step 2 of 2: phosphoribosylformylglycinamidine cyclo-ligase (EC 6.3.3.1). Genes: purM (FMM08_11585, A0A5C8ZE50)
  2-formamido-N(1)-(5-O-phospho-beta-D-ribosyl)acetamidine + ATP = 5-amino-1-(5-phospho-beta-D-ribosyl)imidazole + ADP + phosphate + H(+) [RHEA:23032]

Sub-pathway: 5-amino-1-(5-phospho-D-ribosyl)imidazole-4-carboxylate from 5-amino-1-(5-phospho-D-ribosyl)imidazole (N5-CAIR route)
Step 1 of 2: 5-(carboxyamino)imidazole ribonucleotide synthase (EC 6.3.4.18). Genes: purK (FMM08_01630, A0A5C8ZLA6)
  5-amino-1-(5-phospho-beta-D-ribosyl)imidazole + hydrogencarbonate + ATP = 5-carboxyamino-1-(5-phospho-D-ribosyl)imidazole + ADP + phosphate + 2 H(+) [RHEA:19317]
Step 2 of 2: 5-(carboxyamino)imidazole ribonucleotide mutase (EC 5.4.99.18). Genes: purE (FMM08_01680, A0A5C8ZMD5)
  5-carboxyamino-1-(5-phospho-D-ribosyl)imidazole + H(+) = 5-amino-1-(5-phospho-D-ribosyl)imidazole-4-carboxylate [RHEA:13193]

Sub-pathway: 5-amino-1-(5-phospho-D-ribosyl)imidazole-4-carboxamide from 5-amino-1-(5-phospho-D-ribosyl)imidazole-4-carboxylate
Step 1 of 2: phosphoribosylaminoimidazolesuccinocarboxamide synthase (EC 6.3.2.6). Genes: purC (FMM08_11515, A0A5C8ZE32)
  5-amino-1-(5-phospho-D-ribosyl)imidazole-4-carboxylate + L-aspartate + ATP = (2S)-2-[5-amino-1-(5-phospho-beta-D-ribosyl)imidazole-4-carboxamido]succinate + ADP + phosphate + 2 H(+) [RHEA:22628]

Sub-pathway: formate from 10-formyl-5,6,7,8-tetrahydrofolate
Step 1 of 1: formyltetrahydrofolate deformylase (EC 3.5.1.10). Genes: purU (FMM08_01210, A0A5C8ZIK5), purU (FMM08_05940, A0A5C8ZIM5), purU (FMM08_06965, A0A5C8ZJU3)
  (6R)-10-formyltetrahydrofolate + H2O = (6S)-5,6,7,8-tetrahydrofolate + formate + H(+) [RHEA:19833]

Pathway: IMP biosynthesis via de novo pathway (purine metabolism) in Quadrisphaera setariae.
